Pathway: Glyoxylate and dicarboxylate metabolism - Fervidobacterium riparium
KEGG pathway frr00630
Organism: Fervidobacterium riparium (Prokaryotes > Bacteria > Thermotogota > Fervidobacterium)
The steps and any description are KEGG's general ones. This genome's genes are matched to them by orthology.
Class: Metabolism > Carbohydrate metabolism

## Propanoyl-CoA metabolism, propanoyl-CoA => succinyl-CoA (module M00741, partly present)
Step 1: Propanoyl-CoA => (S)-Methylmalonyl-CoA. Reaction R01859. No gene is listed for this step.
Step 2: (S)-Methylmalonyl-CoA => (R)-Methylmalonyl-CoA. (R)-Methylmalonyl-CoA <=> (S)-Methylmalonyl-CoA (R02765, EC 5.1.99.1). Catalysed by methylmalonyl-CoA/ethylmalonyl-CoA epimerase: IB67_03425.
Step 3: (R)-Methylmalonyl-CoA <=> Succinyl-CoA (R00833, EC 5.4.99.2). Catalysed by methylmalonyl-CoA mutase, N-terminal domain: IB67_00205; methylmalonyl-CoA mutase, C-terminal domain: IB67_03490.

## Further reactions
  Acetyl-CoA => Acetoacetyl-CoA. 2 Acetyl-CoA <=> CoA + Acetoacetyl-CoA (R00238, EC 2.3.1.9). Catalysed by acetyl-CoA C-acetyltransferase: IB67_04585.
  (R)-3-Hydroxybutanoyl-CoA => Crotonoyl-CoA. (R)-3-Hydroxybutanoyl-CoA <=> Crotonoyl-CoA + H2O (R03027, EC 4.2.1.55). Catalysed by 3-hydroxybutyryl-CoA dehydratase: IB67_05760.
  (2S)-Ethylmalonyl-CoA <=> (2R)-Ethylmalonyl-CoA (R09979, EC 5.1.99.1). Catalysed by methylmalonyl-CoA/ethylmalonyl-CoA epimerase: IB67_03425.
  Glycine => L-Serine. 5,10-Methylenetetrahydrofolate + Glycine + H2O <=> Tetrahydrofolate + L-Serine (R00945, EC 2.1.2.1). Catalysed by glycine hydroxymethyltransferase: glyA (IB67_06490).
  Hydroxypyruvate => D-Glycerate. D-Glycerate + NAD+ <=> Hydroxypyruvate + NADH + H+ (R01388, EC 1.1.1.26, 1.1.1.81). Catalysed by glyoxylate reductase: IB67_06875; hydroxypyruvate reductase: IB67_06400.
  Hydroxypyruvate => D-Glycerate. D-Glycerate + NADP+ <=> Hydroxypyruvate + NADPH + H+ (R01392, EC 1.1.1.81). Catalysed by hydroxypyruvate reductase: IB67_06400.
  Glycine => Ammonia. Glycine + Tetrahydrofolate + NAD+ <=> 5,10-Methylenetetrahydrofolate + Ammonia + CO2 + NADH + H+ (R01221, EC 1.4.1.27). Catalysed by glycine cleavage system P protein (glycine dehydrogenase) subunit 1: IB67_08970; glycine cleavage system P protein (glycine dehydrogenase) subunit 2: IB67_08975; dihydrolipoyl dehydrogenase: IB67_01990; glycine cleavage system T protein (aminomethyltransferase): IB67_08965; glycine cleavage system H protein: IB67_08025.
  Glycolate <=> Glyoxylate. Glycolate + NAD+ <=> Glyoxylate + NADH + H+ (R00717, EC 1.1.1.26). Catalysed by glyoxylate reductase: IB67_06875.
  L-Glutamate => L-Glutamine. ATP + L-Glutamate + Ammonia <=> ADP + Orthophosphate + L-Glutamine (R00253, EC 6.3.1.2). Catalysed by glutamine synthetase: IB67_02150, IB67_09950.
  D-Glycerate => 2-Phospho-D-glycerate. D-Glycerate + ATP <=> 2-Phospho-D-glycerate + ADP (R08572, EC 2.7.1.165). Catalysed by glycerate 2-kinase: IB67_02510, IB67_10135.

## Modules complete in this genome
  Glycine cleavage system (M00621)
